A KEGG organism pathway
Organism: Bradyrhizobium daqingense (Prokaryotes > Bacteria > Alphaproteobacteria > Bradyrhizobium)
The steps and any description are KEGG's general ones. This genome's genes are matched to them by orthology.
Only part of this genome's gene assignments is listed here.

## Genes
ligD (LPJ38_13595): bifunctional non-homologous end joining protein LigD [K01971; EC 6.5.1.1]
ligD (LPJ38_27005): bifunctional non-homologous end joining protein LigD [K01971; EC 6.5.1.1]
ligD (LPJ38_32350): bifunctional non-homologous end joining protein LigD [K01971; EC 6.5.1.1]

The pathway described above: Non-homologous end-joining - Bradyrhizobium daqingense
KEGG pathway bdg03450
Class: Genetic Information Processing > Replication and repair

Nonhomologous end joining (NHEJ) eliminates DNA double-strand breaks (DSBs) by direct ligation. NHEJ involves binding of the KU heterodimer to double-stranded DNA ends, recruitment of DNA-PKcs (MRX complex in yeast), processing of ends, and recruitment of the DNA ligase IV (LIG4)-XRCC4 complex, which brings about ligation. A recent study shows that bacteria accomplish NHEJ using just two proteins (Ku and DNA ligase), whereas eukaryotes require many factors. NHEJ repairs DSBs at all stages of the cell cycle, bringing about the ligation of two DNA DSBs without the need for sequence homology, and so is error-prone.
